One subsystem of EMBL GEMs Frankia alni ACN14a ACN14A, a genome-scale metabolic model of Frankia alni ACN14a ACN14A: 33 reactions and 35 genes.
The model file names no subsystems; reactions are grouped by the subsystem or pathway that their identifiers have in BiGG, VMH, KEGG or MetaCyc, so a group may be only a fragment of its pathway.

1. Acetylornithine deacetylase, EC 3.5.1.16
   N2-Acetyl-L-ornithine + H2O -> Acetate + Ornithine  (cytosol)
   Genes: WP_011603976.1 or WP_011605963.1

2. Ornithine carbamoyltransferase, EC 2.1.3.3
   Carbamoyl phosphate + Ornithine <-> L-Citrulline + H+ + Phosphate  (cytosol)
   Genes: WP_011606298.1

3. Argininosuccinate synthase, EC 6.3.4.5
   L-Aspartate + ATP + L-Citrulline -> AMP + N(omega)-(L-Arginino)succinate + H+ + Diphosphate  (cytosol)
   Genes: WP_011606296.1

4. Argininosuccinate lyase, EC 4.3.2.1
   N(omega)-(L-Arginino)succinate <-> L-Arginine + Fumarate  (cytosol)
   Genes: WP_011606295.1

5. L Arginine pyruvate transaminase, EC 2.6.1.84
   L-Arginine + Pyruvate <-> L-Alanine + 2-Oxoarginine  (cytosol)
   Genes: WP_011605448.1

6. Oxoarginine decarboxylase, EC 4.1.1.75
   H+ + 2-Oxoarginine -> CO2 + 4-Guanidinobutanal  (cytosol)

7. 4 Guanidinobutanoate, EC 1.2.1.54
   H2O + NAD+ + 4-Guanidinobutanal -> 2 H+ + NADH + 4 Guanidinobutanoate  (cytosol)
   Genes: WP_011601459.1

8. 4-Guanidinobutanoate amidinohydrolase, EC 3.5.3.7
   H2O + 4 Guanidinobutanoate -> 4-Aminobutanoate + Urea  (cytosol)

9. 4-aminobutyrate transaminase, EC 2.6.1.19
   4-Aminobutanoate + 2-Oxoglutarate -> L-Glutamate + Succinic semialdehyde  (cytosol)
   Genes: WP_011602618.1 or WP_011605537.1 or WP_011607076.1 or WP_011607427.1 or WP_050997458.1

10. N-acetylglutamate synthase, EC 2.3.1.1
   Acetyl-CoA + L-Glutamate -> N-Acetyl-L-glutamate + CoA + H+  (cytosol)
   Genes: WP_011606301.1

11. Acetylglutamate kinase, EC 2.7.2.8
   N-Acetyl-L-glutamate + ATP -> N-Acetyl-L-glutamyl 5-phosphate + ADP  (cytosol)
   Genes: WP_085949722.1

12. N-acetyl-g-glutamyl-phosphate reductase, EC 1.2.1.38
   N-Acetyl-L-glutamate 5-semialdehyde + NADP+ + Phosphate <-> N-Acetyl-L-glutamyl 5-phosphate + H+ + NADPH  (cytosol)
   Genes: WP_041939657.1

13. Acetylornithine transaminase, EC 2.6.1.11
   N2-Acetyl-L-ornithine + 2-Oxoglutarate <-> N-Acetyl-L-glutamate 5-semialdehyde + L-Glutamate  (cytosol)
   Genes: WP_011606299.1

14. N-acetylornithine deacetylase
   N-Acetyl-L-glutamate 5-semialdehyde + H2O -> Acetate + L-Glutamate 5-semialdehyde  (cytosol)
   Genes: WP_011603976.1 or WP_011605963.1

15. L-glutamate 5-semialdehyde dehydratase (spontaneous)
   L-Glutamate 5-semialdehyde -> 1-Pyrroline-5-carboxylate + H+ + H2O  (cytosol)
   Genes: none (spontaneous)

16. 1-pyrroline-5-carboxylate dehydrogenase, EC 1.5.1.12
   1-Pyrroline-5-carboxylate + 2 H2O + NAD+ -> L-Glutamate + H+ + NADH  (cytosol)
   Genes: WP_041939485.1

17. Glutamate 5-kinase, EC 2.7.2.11
   ATP + L-Glutamate -> ADP + L-Glutamate 5-phosphate  (cytosol)
   Genes: WP_041939021.1

18. Glutamate-5-semialdehyde dehydrogenase, EC 1.2.1.41
   L-Glutamate 5-phosphate + H+ + NADPH -> L-Glutamate 5-semialdehyde + NADP+ + Phosphate  (cytosol)
   Genes: WP_041939022.1

19. Glutamate 5 semialdehyde dehydrogenase, EC 1.2.1.41
   L-Glutamate 5-phosphate + H+ + NADH -> L-Glutamate 5-semialdehyde + NAD+ + Phosphate  (cytosol)
   Genes: WP_041939022.1

20. 2-keto-4-methylthiobutyrate transamination, EC 2.6.1.5, 2.6.1.57
   L-Glutamate + 2-keto-4-methylthiobutyrate -> 2-Oxoglutarate + L-Methionine  (cytosol)
   Genes: WP_011601594.1

21. Putrescine Transaminase, EC 2.6.1.82
   2-Oxoglutarate + Putrescine -> 4-Aminobutanal + L-Glutamate  (cytosol)

22. Aminobutyraldehyde dehydrogenase, EC 1.2.1.3
   4-Aminobutanal + H2O + NAD+ -> 4-Aminobutanoate + 2 H+ + NADH  (cytosol)
   Genes: WP_011604557.1 or WP_011605872.1 or WP_011607074.1

23. Pyrroline-5-carboxylate reductase, EC 1.5.1.2
   1-Pyrroline-5-carboxylate + 2 H+ + NADPH -> NADP+ + L-Proline  (cytosol)
   Genes: WP_041938825.1

24. Proline dehydrogenase, EC 1.5.99.8
   FAD + L-Proline -> 1-Pyrroline-5-carboxylate + FADH2 + H+  (cytosol)
   Genes: WP_041939486.1

25. Pyrroline-5-carboxylate reductase(nadh), EC 1.5.99.8
   1-Pyrroline-5-carboxylate + 2 H+ + NADH -> NAD+ + L-Proline  (cytosol)
   Genes: WP_041938825.1

26. Succinate-semialdehyde dehydrogenase (NAD), EC 1.2.1.24
   H2O + NAD+ + Succinic semialdehyde -> 2 H+ + NADH + Succinate  (cytosol)
   Genes: WP_011607125.1 or WP_011607418.1 or WP_083867058.1

27. Succinate-semialdehyde dehydrogenase (NADP), EC 1.2.1.79
   H2O + NADP+ + Succinic semialdehyde -> 2 H+ + NADPH + Succinate  (cytosol)
   Genes: WP_011605323.1 or WP_011605405.1 or WP_011607418.1 or WP_083867058.1

28. Aminopeptidase (pro-gly)
   H2O + L-Prolinylglycine -> Glycine + L-Proline  (cytosol)
   Genes: WP_011607146.1

29. Carbamoyl-phosphate synthase (glutamine-hydrolysing), EC 6.3.5.5
   2 ATP + L-Glutamine + H2O + Bicarbonate -> 2 ADP + Carbamoyl phosphate + L-Glutamate + 2 H+ + Phosphate  (cytosol)
   Genes: WP_011605799.1 or WP_011605800.1

30. 5-methylthioribose kinase, EC 2.7.1.100
   5-Methylthio-D-ribose + ATP -> ADP + H+ + 5-Methylthio-5-deoxy-D-ribose 1-phosphate  (cytosol)

31. 5-methylthioribose-1-phosphate isomerase, EC 5.3.1.23
   5-Methylthio-5-deoxy-D-ribose 1-phosphate <-> 5-Methylthio-5-deoxy-D-ribulose 1-phosphate  (cytosol)
   Genes: WP_041938909.1

32. 5-Methylthio-5-deoxy-D-ribulose 1-phosphate dehydratase, EC 4.2.1.109
   5-Methylthio-5-deoxy-D-ribulose 1-phosphate -> H2O + 2,3-diketo-5-methylthio-1-phosphopentane  (cytosol)
   Genes: WP_011602607.1

33. 2,3-diketo-5-methylthio-1-phosphopentane degradation reaction
   3 H2O + 2 NAD+ + 2,3-diketo-5-methylthio-1-phosphopentane -> Formate + 4 H+ + 2 NADH + Phosphate + 2-keto-4-methylthiobutyrate  (cytosol)

Genes: WP_011602618.1, WP_011605537.1, WP_011607076.1, WP_011607427.1, WP_050997458.1, WP_011604557.1, WP_011605872.1, WP_011607074.1, WP_085949722.1, WP_011606301.1, WP_011603976.1, WP_011605963.1, WP_011606299.1, WP_041939657.1, WP_011607146.1, WP_011606295.1, WP_011606296.1, WP_011605448.1, WP_011605799.1, WP_011605800.1, WP_041939022.1, WP_011601459.1, WP_041939021.1, WP_011602607.1, WP_041938909.1, WP_011606298.1, WP_041939485.1, WP_041938825.1, WP_041939486.1, WP_011607125.1, WP_011607418.1, WP_083867058.1, WP_011605323.1, WP_011605405.1, WP_011601594.1

Subsystem: Arginine and proline metabolism